Organism: Aegilops tauschii
Source: PlantRegMap (part 2 of 3)
Method: promoter scan with the factor's binding motif, no further support

Genes with the motif in their promoter, continued:
F775_09018, F775_14150, F775_09681, F775_17096, F775_27073, F775_09003, F775_30501, F775_21877, F775_11248, F775_14353, F775_09894, F775_09113, F775_08132, F775_05819, F775_32608, F775_07679, F775_26686, F775_04853, F775_30304, F775_18453, F775_24519, F775_24439, F775_19731, F775_16056, F775_19166,
F775_13609, F775_26352, F775_09568, F775_26057, F775_04438, F775_01349, F775_02512, F775_32886, F775_21121, F775_04450, F775_14416, F775_08192, F775_13083, F775_00661, F775_02056, F775_28582, F775_24967, F775_27592, F775_21712, F775_11315, F775_11850, F775_07827, F775_25319, F775_24660, F775_19126,
F775_15527, F775_23157, F775_04983, F775_25290, F775_12177, F775_20488, F775_52693, F775_29905, F775_52540, F775_03386, F775_26846, F775_10989, F775_26934, F775_32326, F775_19251, F775_07264, F775_43675, F775_13380, F775_08148, F775_24432, F775_28038, F775_23735, F775_22764, F775_18950, F775_11055,
F775_42459, F775_16044, F775_31427, F775_31421, F775_05890, F775_42881, F775_43538, F775_05926, F775_29929, F775_15847, F775_06257, F775_30833, F775_07403, F775_17696, F775_08291, F775_13712, F775_20793, F775_10614, F775_28757, F775_30679, F775_14753, F775_52531, F775_24078, F775_01840, F775_44023,
F775_10904, F775_08913, F775_09082, F775_32342, F775_32219, F775_05750, F775_43589, F775_01892, F775_30990, F775_25355, F775_32293, F775_19021, F775_00841, F775_04335, F775_43196, F775_08505, F775_44095, F775_27988, F775_43032, F775_21493, F775_18403, F775_30142, F775_24738, F775_43900, F775_13539,
F775_24756, F775_13933, F775_00390, F775_07010, F775_02309, F775_27893, F775_09161, F775_14635, F775_16816, F775_26408, F775_24370, F775_05341, F775_26888, F775_14805, F775_21241, F775_18806, F775_32591, F775_30113, F775_26137, F775_05432, F775_26512, F775_05930, F775_27127, F775_17521, F775_05539,
F775_32670, F775_01643, F775_17921, F775_27011, F775_05715, F775_29916, F775_06719, F775_24199, F775_52157, F775_43872, F775_29968, F775_30702, F775_26414, F775_10108, F775_23809, F775_30177, F775_25233, F775_23853, F775_22520, F775_32346, F775_15443, F775_11325, F775_00089, F775_43255, F775_00117,
F775_09944, F775_31704, F775_01229, F775_14402, F775_25312, F775_14551, F775_04695, F775_01059, F775_18123, F775_31766, F775_08521, F775_19689, F775_00332, F775_08077, F775_31061, F775_30077, F775_08027, F775_24242, F775_32577, F775_20773, F775_01982, F775_08617, F775_30436, F775_07077, F775_15371,
F775_19099, F775_05974, F775_26761, F775_30257, F775_42746, F775_28823, F775_08244, F775_32885, F775_26710, F775_11301, F775_23171, F775_06748, F775_30657, F775_13540, F775_30768, F775_14078, F775_27838, F775_26063, F775_15480, F775_43762, F775_42941, F775_13610, F775_17151, F775_32814, F775_08517,
F775_25925, F775_24079, F775_10357, F775_06214, F775_08528, F775_17525, F775_20299, F775_04099, F775_25786, F775_07546, F775_21533, F775_20975, F775_26381, F775_06301, F775_20631, F775_43731, F775_06994, F775_10505, F775_07098, F775_28624, F775_01118, F775_09509, F775_13945, F775_17368, F775_25019,
F775_32805, F775_52266, F775_16813, F775_14262, F775_24838, F775_16804, F775_21451, F775_11491, F775_03244, F775_03677, F775_16333, F775_02172, F775_14687, F775_25827, F775_32372, F775_23037, F775_26653, F775_29702, F775_43552, F775_24977, F775_05105, F775_24668, F775_27246, F775_31056, F775_30320,
F775_32323, F775_08864, F775_31519, F775_13341, F775_05397, F775_20276, F775_03679, F775_26817, F775_30384, F775_24247, F775_04942, F775_00616, F775_32285, F775_15004, F775_11299, F775_27776, F775_27860, F775_28977, F775_19120, F775_28401, F775_25949, F775_27131, F775_16203, F775_32511, F775_19324,
F775_27964, F775_27565, F775_19105, F775_20968, F775_52368, F775_19061, F775_23950, F775_00933, F775_16422, F775_10281, F775_02767, F775_52435, F775_06618, F775_42986, F775_26116, F775_03037, F775_18049, F775_31893, F775_13453, F775_30828, F775_09668, F775_18353, F775_32709, F775_29203, F775_05093,
F775_17532, F775_23829, F775_08774, F775_09387, F775_31029, F775_06232, F775_28799, F775_02931, EPlATAG00000001732, F775_11659, F775_01434, F775_24666, F775_23857, F775_06409, F775_28132, F775_05037, F775_17665, F775_30574, F775_20525, F775_43697, F775_10632, F775_23369, F775_02539, F775_30283, F775_26656,
F775_13057, F775_20621, F775_14129, F775_11726, F775_04082, F775_02982, F775_13467, F775_52106, F775_13174, F775_19416, F775_21055, F775_29329, F775_33283, F775_12481, F775_05211, F775_19333, F775_09751, F775_19631, F775_22389, F775_29957, F775_25236, F775_00645, F775_01763, F775_43921, F775_11249,
F775_24430, F775_52156, F775_17145, F775_31575, F775_20867, F775_01646, F775_09710, F775_10515, F775_10752, F775_10106, F775_21909, F775_06697, F775_16408, F775_00597, F775_32785, F775_32716, F775_15602, F775_08604, F775_18809, F775_02364, F775_24573, EPlATAG00000001751, F775_17464, F775_19252, F775_10561,
F775_19014, F775_06322, F775_31539, F775_13394, F775_29111, F775_09667, F775_18704, F775_26079, F775_25988, F775_02329, F775_18413, F775_16253, F775_20863, F775_00594, F775_23056, F775_00900, F775_27598, F775_14230, F775_15357, F775_07733, F775_03531, F775_26475, F775_32006, F775_28664, F775_09657,
F775_43774, F775_13088, F775_31776, F775_13954, F775_09724, F775_05547, F775_11165, F775_13154, F775_17524, F775_32184, F775_29064, F775_16841, F775_26856, EPlATAG00000000393, F775_03940, F775_02064, F775_03528, F775_30670, F775_18643, F775_08308, F775_07946, F775_28449, F775_04056, F775_21579, F775_19365,
F775_18149, F775_04035, F775_43998, F775_13164, F775_10031, F775_14784, F775_22253, F775_01579, F775_05677, F775_20205, F775_17819, F775_11296, F775_29841, F775_22856, EPlATAG00000001995, F775_04676, F775_22330, F775_30510, F775_21760, F775_06925, F775_30419, F775_31827, F775_24157, F775_29285, F775_26811,
F775_43192, F775_44039, F775_18383, F775_26959, F775_24368, F775_10044, F775_29714, F775_05699, F775_14606, F775_20064, F775_21955, F775_11871, F775_31709, F775_06865, F775_29978, F775_11278, F775_22277, F775_08422, F775_23510, F775_01442, F775_43983, F775_00873, F775_22470, F775_27043, F775_12116,
F775_28862, F775_07974, F775_23550, F775_02063, F775_18596, F775_02564, F775_29256, F775_08172, F775_08696, F775_13382, F775_31460, F775_07198, F775_06939, F775_03425, F775_43709, F775_19756, F775_29788, F775_32110, F775_19765, F775_20019, F775_06601, F775_18135, F775_00232, F775_04004, F775_26938,
F775_11916, F775_23427, F775_13893, F775_02619, F775_06917, F775_42863, F775_16234, F775_21119, F775_32359, F775_29039, F775_21466, F775_10824, F775_18080, F775_29319, F775_09977, F775_32530, F775_17425, F775_04212, F775_30456, F775_30449, F775_31991, F775_19875, F775_10363, F775_10290, F775_01855,
F775_42489, F775_05079, F775_23647, F775_26877, F775_12987, F775_11139, F775_32652, F775_29533, F775_07033, F775_03583, F775_31742, F775_08829, F775_42805, F775_32216, F775_21316, F775_12042, F775_18972, F775_18784, F775_08694, F775_10156, F775_02448, F775_20753, F775_29175, F775_03357, F775_00070,
F775_17803, F775_02947, F775_42583, F775_28704, F775_32421, F775_15147, F775_04103, F775_08375, F775_24860, F775_12251, F775_26200, F775_03251, F775_11459, F775_13702, F775_29862, F775_14747, F775_07658, F775_28950, F775_04494, F775_01476, F775_18683, F775_06066, F775_17907, F775_21908, F775_12914,
F775_24558, F775_00835, F775_28227, F775_26645, F775_08040, F775_27849, F775_28289, F775_16247, F775_22258, F775_30878, F775_00859, F775_43140, F775_27775, F775_26081, F775_31412, F775_17094, F775_52484, F775_09116, F775_10371, F775_06483, F775_08309, F775_05912, F775_12138, F775_31935, F775_09515,
F775_32793, F775_07926, F775_11462, F775_31386, F775_29146, F775_33207, F775_18347, F775_43420, F775_01180, F775_26336, F775_18618, F775_21931, F775_16536, F775_30662, F775_24097, F775_13958, F775_14563, F775_06607, F775_29519, F775_30625, F775_25211, F775_19234, F775_06206, F775_04843, F775_15290,
F775_02015, F775_01767, F775_02139, F775_23305, F775_42783, F775_09137, F775_21819, F775_00432, F775_29975, F775_08227, F775_12141, F775_11748, F775_16486, F775_03584, F775_23154, F775_32431, F775_24191, F775_12823, F775_27412, EPlATAG00000002245, F775_42792, F775_28037, F775_15926, F775_04655, F775_26503,
F775_31791, F775_08845, F775_05454, F775_17784, F775_04034, F775_11883, F775_11489, F775_29811, F775_31106, F775_32660, F775_28767, F775_44052, F775_10941, F775_16321, F775_31725, F775_42883, F775_09282, F775_31879, F775_21885, F775_03675, F775_10421, F775_09913, F775_10038, F775_18978, F775_32771,
F775_23045, F775_20731, F775_28482, F775_30755, F775_05759, F775_12466, F775_33118, F775_10197, F775_14303, F775_43588, F775_08245, F775_02110, F775_17588, F775_15550, F775_31015, F775_04550, F775_09959, F775_52289, F775_21061, F775_08815, F775_03739, F775_12921, F775_11580, F775_24585, F775_20763,
F775_21794, F775_23096, F775_32503, F775_43740, F775_27695, F775_29266, F775_43642, F775_52376, F775_24280, F775_26051, F775_26210, F775_11998, F775_27414, F775_31987, F775_19586, F775_00972, F775_52642, F775_16646, F775_09162, F775_29487, F775_30703, F775_00041, F775_06592, F775_20718, F775_28192,
F775_31983, F775_08840, F775_15653, F775_28164, F775_20477, F775_09031, F775_06463, F775_12139, F775_42782, F775_16361, F775_18894, F775_11020, F775_06600, F775_04761, F775_12779, F775_08524, F775_04466, F775_20603, F775_01430, F775_04032, F775_25094, F775_14735, F775_08385, F775_32167, F775_04792,
F775_02432, F775_27722, F775_08824, F775_31864, F775_12018, F775_31644, EPlATAG00000002678, F775_19688, F775_27301, F775_28411, F775_32609, F775_28895, F775_30999, F775_30558, F775_03944, F775_32281, F775_42281, F775_20798, F775_24653, F775_21872, F775_11842, F775_31234, F775_24535, F775_25399, F775_31910,
F775_19414, F775_31631, F775_28579, F775_07423, F775_24471, F775_15953, F775_31434, F775_13014, F775_17031, F775_21710, F775_43320, F775_15085, F775_24708, F775_24908, F775_30236, F775_52517, F775_20526, F775_11596, F775_00806, F775_07315, F775_31884, F775_10743, F775_15996, F775_24169, F775_14396,
F775_26604, F775_23839, F775_17834, F775_32512, F775_21318, F775_32352, F775_15614, F775_07948, F775_04417, F775_27413, F775_09688, F775_30553, F775_30717, F775_31546, EPlATAG00000000460, F775_18872, F775_19181, F775_21707, F775_33146, F775_01147, F775_31174, F775_25167, F775_08092, F775_16345, F775_26303,
F775_43667, F775_13253, F775_32133, F775_52283, F775_15437, F775_28225, F775_32651, F775_26219, F775_17868, F775_14183, F775_20934, F775_27235, EPlATAG00000000254, F775_29224, F775_29479, F775_10903, F775_31530, F775_26400, F775_32245, F775_00792, F775_13787, F775_27556, F775_15806, F775_11446, F775_19805,
F775_30273, F775_14268, F775_42665, F775_11345, F775_23976, F775_20321, F775_16100, F775_32935, F775_05973, F775_20232, F775_06832, F775_18145, F775_30055, F775_11750, F775_16602, F775_07116, F775_12323, F775_06960, F775_19678, F775_13451, F775_25958, F775_11040, F775_26602, F775_01392, F775_01439,
F775_28093, F775_20044, F775_07340, F775_21158, F775_30146, F775_15908, F775_29164, F775_04793, F775_03203, F775_28075, F775_27094, F775_21053, F775_19008, F775_29813, F775_21806, F775_09482, F775_13550, F775_20843, F775_52685, F775_10242, F775_30592, F775_27342, F775_10540, F775_08144, F775_15966,
F775_03495, F775_13062, F775_26102, F775_06306, F775_21509, F775_05106, F775_00464, F775_02850, F775_12232, F775_14273, F775_27216, F775_22336, F775_15854, F775_06589, F775_08525, F775_31408, F775_07418, F775_17205, F775_29161, F775_21003, F775_22025, F775_04279, F775_21341, F775_16582, F775_30869,
F775_18005, F775_31857, F775_00730, F775_27455, F775_09908, F775_27137, F775_06321, F775_05668, F775_30594, F775_00846, F775_52596, F775_25255, F775_09419, F775_24926, F775_11436, F775_05903, F775_05084, F775_08725, F775_27028, F775_03414, F775_21429, F775_31049, F775_06580, F775_18887, F775_13230,
F775_30667, F775_23775, F775_06373, F775_25358, F775_42800, F775_01515, F775_23063, F775_21830, F775_23878, F775_23308, F775_22928, F775_04585, F775_20887, F775_14063, F775_12289, EPlATAG00000002852, F775_28309, F775_28512, F775_26736, F775_00263, F775_22734, F775_16684, F775_15692, F775_01760, F775_04586,
F775_07901, F775_17454, F775_12304, F775_31173, F775_26171, F775_30682, F775_07994, F775_16162, F775_19065, F775_28200, F775_25139, F775_22151, F775_43296, F775_29010, F775_22474, F775_12140, F775_01238, F775_23644, F775_25695, F775_27335, F775_17257, F775_13133, F775_26737, F775_18590, F775_06864,
F775_20306, F775_14027, F775_03925, F775_26824, F775_42890, F775_01947, F775_52047, F775_06335, F775_00601, F775_08243, F775_00938, F775_21891, F775_07237, F775_19428, F775_05856, F775_31896, F775_26813, F775_23918, F775_29343, F775_16103, F775_06938, F775_19012, F775_27348, F775_28745, F775_25684,
F775_11607, F775_26555, F775_11453, F775_30268, F775_11530, F775_42433, F775_07655, F775_32711, F775_00062, F775_27263, F775_04607, F775_27518, F775_32367, F775_31512, F775_20766, F775_08467, F775_01506, F775_43226, F775_26456, F775_20340, F775_14792, F775_25100, F775_28959, F775_27107, F775_08189,
F775_06570, F775_17645, F775_26338, F775_03216, F775_04872, F775_27012, F775_20680, F775_30886, F775_14622, F775_03466, F775_04724, F775_02900, F775_02896, F775_18153, F775_13985, F775_27184, F775_07673, F775_03419, F775_08537, F775_43190, F775_08679, F775_19018, F775_00345, F775_13434, F775_03710,
F775_14760, F775_31242, F775_42790, F775_13065, F775_31877, F775_01479, F775_09548, F775_21487, F775_30497, F775_24809, F775_03247, F775_23101, F775_00057, F775_30671, F775_04780, F775_42684, F775_25679, F775_05695, F775_26090, F775_20431, F775_32449, F775_05633, F775_01644, F775_20461, F775_32362,
F775_30720, F775_07411, F775_10412, F775_13490, F775_16277, F775_06927, F775_28259, F775_28800, F775_43599, F775_16937, F775_09878, F775_16653, F775_31868, F775_23446, F775_18983, F775_16405, F775_18286, F775_26115, F775_01601, F775_15445, F775_30487, F775_43967, F775_12703, F775_27774, F775_15564,
F775_31793, F775_10821, F775_25956, F775_06651, F775_18189, F775_18817, F775_00585, F775_27912, F775_14050, F775_21122, F775_29482, F775_23643, F775_13474, F775_21227, F775_15324, F775_52205, F775_07675, F775_32913, F775_03438, F775_52502, F775_27633, F775_26011, F775_52538, F775_32794, F775_31880,
EPlATAG00000002229, F775_24590, F775_28746, F775_12197, F775_10246, F775_05133, F775_33193, F775_23358, F775_13100, F775_31680, F775_29823, F775_22673, F775_06413, F775_22549, F775_31188, F775_07499, F775_07943, F775_28307, F775_08162, F775_05801, F775_20506, F775_06801, F775_03975, F775_08356, F775_05511,
F775_11817, F775_17218, F775_43070, F775_11416, F775_09726, F775_08713, F775_30971, F775_00288, F775_26931, F775_29003, F775_43438, F775_26778, F775_01750, F775_17261, F775_26508, EPlATAG00000001297, F775_25284, F775_20620, F775_24614, F775_29453, F775_01575, F775_20006, F775_28871, F775_27247, F775_17192,
F775_52525, F775_19372, F775_09062, F775_23109, F775_52571, F775_17074, F775_18875, F775_28656, F775_10095, F775_12176, F775_15813, F775_31813, F775_20992, F775_43478, F775_28022, F775_05719, F775_08727, F775_01863, F775_42296, F775_11318, F775_29447, F775_27373, F775_13275, F775_28559, F775_19303,
F775_16593, F775_18496, F775_18700, F775_02926, F775_02443, F775_17584, F775_07368, F775_28641, F775_32129, F775_52077, F775_27532, F775_26762, F775_28735, F775_11229, F775_24445, F775_31852, F775_02972, F775_10049, F775_02317, F775_00528, F775_32969, F775_43471, F775_11523, F775_04837, F775_22157,
F775_23511, F775_13399, F775_10516, F775_09241, F775_44066, F775_29230, F775_32010, F775_20194, F775_01718, F775_52086, F775_07595, F775_06675, F775_05358, F775_29034, F775_05733, F775_02079, F775_13645, F775_03984, F775_09219, F775_20384, F775_06504, F775_27911, F775_05694, F775_12811, F775_12186,
F775_05451, F775_14612, F775_07561, F775_02031, F775_14340, F775_26187, F775_24418, F775_21440, F775_08598, F775_43180, F775_43217, F775_26644, F775_17052, F775_52581, F775_06185, F775_10484, F775_01443, F775_10957, F775_28654, F775_04183, F775_20115, F775_31333, F775_18078, F775_07902, F775_18037,
F775_00231, F775_04962, F775_00553, F775_16382, F775_28278, F775_16943, F775_28566, F775_05221, F775_13556, F775_05117, F775_31807, F775_30408, F775_27825, F775_17073, F775_21530, F775_26487, F775_32282, F775_25201, F775_14144, F775_26066, F775_07869, F775_02956, F775_14363, F775_31375, F775_11933,
F775_29245, F775_12749, F775_30128, F775_19406, F775_28176, F775_00361, F775_17621, F775_25420, F775_15636, F775_17528, F775_25598, F775_23957, F775_00709, F775_26914, F775_22989, EPlATAG00000001110, F775_52194, F775_01771, F775_19566, F775_24298, F775_19598, F775_21534, F775_31346, F775_12537, F775_52562,
F775_27360, F775_05544, F775_02702, F775_43857, F775_16578, F775_03208, F775_00171, F775_43676, F775_30559, F775_07695, F775_32072, F775_19754, F775_23773, F775_07063, F775_13404, F775_22708, F775_30126, F775_04192, F775_29614, F775_11089, F775_29842, F775_18235, EPlATAG00000001323, F775_52530, F775_11892,
F775_13915, F775_03657, F775_23905, F775_28611, F775_52245, F775_12975, F775_16419, F775_10815, F775_27128, F775_32050, F775_10983, F775_27643, F775_09856, F775_42262, F775_01062, F775_23230, F775_02016, F775_02169, F775_08188, F775_22284, F775_31973, F775_04654, F775_08957, F775_01482, F775_29492,
F775_02833, F775_12938, F775_13632, F775_05568, F775_26626, F775_28374, F775_09478, F775_18414, F775_17651, F775_02639, F775_09946, F775_12992, F775_01350, F775_00864, F775_33054, F775_43547, F775_06443, F775_42791, F775_29180, F775_14494, F775_17410, F775_24741, F775_52139, F775_31772, F775_17516,
F775_30248, F775_00455, F775_30819, F775_09640, F775_03261, F775_20907, F775_02040, F775_29750, EPlATAG00000001722, F775_19526, F775_30611, F775_32264, F775_02722, F775_14215, F775_16119, F775_10676, F775_30934, F775_14629, F775_09831, F775_18256, F775_25832, F775_22970, F775_00947, F775_21099, EPlATAG00000000181,
F775_28588, F775_12744, F775_01068, F775_12609, F775_15285, F775_07277, F775_31645, F775_16972, F775_05977, F775_03220, F775_42453, F775_10084, F775_11438, F775_05739, F775_29478, F775_27840, F775_24496, F775_17631, F775_52053, F775_25108, F775_08123, F775_05899, F775_11160, F775_20041, F775_08363,
F775_00211, F775_00218, F775_43889, F775_10498, F775_19267, F775_08988, F775_11705, F775_52287, F775_17032, F775_27733, F775_25805, F775_12178, F775_14560, F775_43175, F775_09306, F775_44049, F775_32715, F775_11239, F775_18992, F775_08819, F775_22385, F775_31076, F775_10629, F775_09064, F775_32647,
F775_19509, F775_15975, F775_05083, F775_05982, EPlATAG00000000235, F775_52680, F775_13430, F775_01486, F775_05946, F775_12008, F775_16758, F775_27529, F775_42728, F775_15020, F775_42943, F775_09309, F775_06258, F775_05278, F775_06339, F775_43991, F775_23007, F775_01358, F775_22539, F775_24492, F775_09896,
F775_07621, F775_12909, F775_29994, F775_28024, F775_01177, F775_19289, F775_14255, F775_06806, F775_30480, F775_00107, F775_32062, F775_31925, F775_26721, F775_30633, F775_13518, F775_31261, F775_06969, F775_12167, F775_14431, F775_42588, F775_27671, F775_08468, F775_32524, F775_18368, F775_24594,
F775_24910, F775_31643, F775_21666, F775_00552, F775_16959, F775_22667, F775_22852, F775_27581, F775_26763, F775_43959, F775_13384, F775_13643, F775_43911, F775_43741, F775_24449, F775_30862, F775_17920, F775_28109, F775_08531, F775_09095, F775_22685, F775_32546, F775_18982, F775_16469, F775_26275,
F775_00328, F775_07242, F775_08919, F775_14016, F775_05995, F775_30288, F775_05144, F775_31563, F775_25509, F775_31677, F775_06749, F775_28638, F775_42691, F775_24460, F775_28033, EPlATAG00000002342, F775_03455, F775_08572, F775_43945, F775_02315, F775_23924, F775_06931, F775_25118, F775_28613, F775_23863,
F775_16494, F775_42759, F775_02198, F775_06295, F775_28112, F775_26095, F775_04249, F775_14444, F775_08332, F775_52112, F775_11144, F775_13121, F775_09126, F775_02142, F775_15548, F775_27479, F775_02137, F775_23036, F775_24931, F775_14420, F775_10147, F775_25031, F775_26371, F775_10790, F775_21357,
F775_31660, F775_15133, F775_42447, F775_15790, F775_43609, F775_43554, F775_26546, F775_30330, F775_07586, F775_13791, F775_19963, F775_17799, F775_02529, F775_52645, F775_32607, F775_43977, F775_28734, F775_31336, F775_09903, F775_00279, F775_30481, F775_11253, F775_33255, F775_07993, F775_29035,
F775_05425, F775_22061, F775_23792, F775_43515, F775_16679, F775_24601, F775_09624, F775_16594, F775_19108, F775_09404, F775_21852, F775_04234, F775_30409, F775_43769, F775_09858, F775_43970, F775_14559, F775_02196, F775_07892, F775_00677, F775_27138, F775_31038, F775_32237, F775_43604, F775_32231,
F775_22211, F775_21741, F775_19917, F775_12803, F775_10096, F775_32519, F775_16066, F775_21960, F775_13190, F775_26385, F775_10139, F775_02704, F775_18379, F775_22916, F775_30610, F775_19868, F775_28269, F775_30388, F775_20846, F775_03846, F775_26743, F775_14453, F775_27752, F775_18681, F775_52264,
F775_16701, F775_24380, F775_00847, F775_21682, F775_25937, F775_27214, F775_19285, F775_29875, F775_26191, F775_27465, F775_23611, F775_05906, F775_31574, F775_18606, F775_07740, F775_15934, F775_00654, F775_24397, F775_42305, F775_42757, F775_19601, F775_01940, F775_31635, F775_19934, F775_08407,
F775_02528, F775_44089, F775_07105, F775_09459, F775_30647, F775_26118, F775_32290, F775_43881, F775_19575, F775_08208, F775_08299, F775_24312, F775_52650, F775_10380, F775_14140, F775_10009, F775_10600, F775_30825, F775_14552, F775_07012, F775_31673, F775_11516, F775_14918, F775_05353, F775_11134,
F775_21636, F775_12671, F775_03796, F775_17379, F775_18360, F775_18708, F775_21262, F775_02102, F775_32955, F775_31143, F775_26270, F775_32616, F775_02779, F775_24437, F775_52159, F775_09199, F775_09791, F775_30366, F775_11514, F775_32974, F775_21336, F775_12819, F775_22038, F775_04857, F775_17118,
F775_28491, F775_09925, F775_19071, F775_16795, F775_26172, F775_01812, F775_16799, F775_07566, F775_19935, F775_05161, F775_11681, F775_28632, F775_29890, F775_11526, F775_21767, F775_06414, F775_31360, F775_30493, F775_30933, F775_07950, F775_28759, F775_05019, F775_28067, F775_26950, F775_30831,
F775_13940, F775_26100, F775_12145, F775_32827, F775_13846, F775_04251, F775_03130, F775_16516, F775_07175, F775_29138, F775_17967, F775_26773, F775_27384, F775_08956, F775_23674, F775_14178, F775_17961, F775_21659, F775_21452, F775_22765, F775_31534, F775_30005, F775_03056, F775_13019, F775_03470,
F775_15376, F775_14820, F775_12223, F775_00808, F775_52623, F775_05318, F775_06138, F775_18475, F775_10796, F775_27848, F775_28718, F775_13657, F775_17894, F775_29297, F775_30217, F775_26120, F775_32923, F775_10814, F775_12367, F775_04798, F775_19410, F775_07463, F775_23200, F775_13481, F775_07366,
F775_13061, F775_28817, F775_17794, F775_00953, F775_20331, F775_12268, F775_19004, F775_14794, F775_13822, F775_05483, F775_08160, F775_24374, F775_02023, F775_04205, F775_01024, F775_23055, F775_02835, F775_05287, F775_04149, F775_05267, F775_27696, F775_30188, F775_00623, F775_06501, F775_00113,
F775_00164, EPlATAG00000002540, F775_11827, F775_08323, F775_01708, F775_08970, F775_13385, F775_14120, F775_29324, F775_22372, F775_31196, F775_21488, F775_30965, F775_00796, F775_30648, F775_52516, F775_28733, F775_07571, F775_32620, F775_23042, F775_24884, F775_52101, F775_26553, F775_43710, F775_13806,
F775_08214, F775_16105, F775_23631, F775_32163, F775_07496, F775_03221, F775_01700, F775_13112, F775_10137, F775_08646, F775_26449, F775_11926, F775_00266, F775_05165, F775_23433, F775_20777, F775_15398, F775_23299, F775_15056, F775_29749, F775_29188, F775_32420, F775_43363, F775_01425, F775_11072,
F775_18242, F775_06039, F775_01510, F775_18916, F775_06613, F775_30244, F775_30902, F775_15493, F775_20659, F775_43688, F775_08546, F775_11331, F775_33205, F775_24451, F775_17012, F775_20912, F775_17034, F775_27355, F775_24563, F775_17455, F775_23840, F775_23253, F775_27046, F775_28121, F775_10244,
F775_08393, F775_10243, F775_13204, F775_30794, F775_42709, F775_08609, F775_07525, F775_43470, F775_28474, F775_26418, F775_21904, F775_29084, F775_14200, F775_29531, F775_07192, F775_28057, F775_52377, F775_14859, F775_13353, F775_32730, F775_13724, F775_42396, F775_30807, F775_17617, F775_28107,
F775_11549, F775_52633, F775_07205, F775_09825, F775_16642, F775_22892, F775_01419, F775_31078, F775_07911, F775_00216, F775_02887, F775_42483, F775_43130, F775_29181, F775_10831, F775_32800, F775_29130, F775_29537, F775_09109, F775_30151, F775_17579, F775_02703, F775_31984, F775_27400, F775_16016,
F775_23715, F775_07050, F775_30316, F775_09023, F775_29168, F775_04185, F775_07659, F775_13203, F775_24848, F775_08222, F775_05025, F775_12453, F775_19783, F775_32470, F775_30942, F775_32003, F775_32959, F775_02035, F775_16973, EPlATAG00000002827, F775_06363, F775_24379, F775_42566, F775_01423, F775_14848,
F775_10857, F775_06728, F775_09585, F775_00676, F775_10181, EPlATAG00000002169, F775_29435, F775_03283, F775_14573, F775_06650, F775_23113, F775_27688, F775_06479, F775_24739, F775_01204, F775_14564, F775_29982, F775_03436, F775_05465, F775_12584, F775_30700, F775_21040, F775_26547, F775_32162, F775_43464,
F775_19276, F775_27496, F775_42491, F775_15521, F775_31370, F775_03600, F775_26142, F775_23087, F775_07851, F775_06593, F775_05256, F775_16583, F775_19439, F775_30094, F775_06104, F775_14550, F775_25701, F775_06952, F775_42970, F775_11126, F775_14071, F775_06606, F775_14705, F775_25282, F775_23240,
F775_33215, F775_04971, EPlATAG00000002846, F775_13764, F775_03842, F775_10080, F775_30848, F775_28533, F775_52703, F775_00678, F775_30019, F775_43343, F775_20278, F775_11264, F775_06437, F775_32016, F775_20030, F775_21063, F775_10668, F775_29041, F775_26421, F775_31570, F775_30788, F775_03209, F775_27621,
F775_43325, F775_29225, F775_22603, F775_31955, F775_09075, F775_05979, F775_29512, F775_22818, F775_00029, F775_52329, F775_52416, F775_02520, F775_09520, F775_18913, F775_11145, F775_24830, F775_28904, F775_16752, F775_43355, F775_17083, F775_43076, F775_10996, F775_31296, F775_15461, F775_05251,
F775_32442, F775_13652, F775_06140, F775_25907, F775_43209, F775_21554, F775_52094, F775_22733, F775_11342, EPlATAG00000000433, F775_52696, F775_03465, F775_26243, F775_21851, F775_42435, F775_28457, F775_15115, F775_22531, F775_16381, F775_06032, F775_09691, F775_07003, F775_04119, F775_14313, F775_29640,
F775_33139, F775_07185, F775_02022, F775_24553, F775_27535, F775_11853, F775_06575, F775_01370, F775_02463, F775_15697, F775_21644, F775_44074, F775_42820, F775_11861, F775_23187, F775_06808, F775_20353, F775_22417, F775_08325, F775_28811, F775_30835, F775_31819, F775_10168, F775_11869, F775_16130,
F775_25730, F775_42735, F775_16983, F775_05514, F775_03137, F775_31953, F775_10894, F775_29347, F775_04159, F775_02587, F775_05714, F775_06838, F775_26255, F775_26438, F775_31250, F775_08089, F775_43672, F775_10087, F775_20135, F775_20308, F775_07854, F775_04713, F775_08294, F775_01730, F775_01461,
F775_25008, F775_17683, F775_09022, F775_02967, F775_24770, F775_26393, F775_19185, F775_02282, F775_28658, F775_16729, F775_14925, F775_19977, F775_10863, F775_02469, F775_13522, F775_42403, F775_06245, F775_07510, F775_26324, F775_21461, F775_31461, F775_07176, F775_43467, F775_22093, F775_05188,
F775_07762, F775_09616, F775_27955, F775_01764, F775_12250, F775_42571, F775_16156, F775_42924, F775_28630, F775_16449, F775_08843, F775_19683, F775_11193, F775_24654, F775_30605, F775_10107, F775_13865, F775_22216, F775_05475, F775_18743, F775_28234, F775_32816, F775_43152, F775_06106, F775_11581,
F775_01511, F775_27160, F775_43419, F775_03901, F775_01583, F775_05275, F775_18882, F775_29262, F775_16553, F775_20581, F775_00760, F775_09752, F775_03243, F775_31521, F775_00888, F775_29761, F775_30460, F775_18714, F775_16776, F775_25929, F775_28607, F775_23802, F775_42872, F775_14802, F775_21101,
F775_00980, F775_28727, F775_00018, F775_06432, F775_21192, F775_24369, F775_04419, F775_42607, F775_24160, F775_05500, F775_15628, F775_22845, F775_30603, F775_14365, F775_29498, F775_21999, F775_11146, F775_11585, F775_08145, F775_21587, F775_16251, F775_15787, F775_12044, F775_09248, F775_52308,
F775_14689, F775_30035, F775_13445, F775_42711, F775_02421, F775_06167, F775_18885, F775_21638, F775_14039, F775_04825, F775_07568, F775_30197, F775_13433, F775_08606, F775_16974, F775_32958, F775_02653, F775_30749, F775_27887, F775_28920, F775_14674, F775_30332, F775_42568, F775_28984, F775_11836,
F775_11575, F775_30374, F775_18647, F775_25966, F775_17580, F775_43354, F775_31094, F775_01934, F775_25131, F775_42310, F775_17970, F775_32074, F775_24096, F775_15342, F775_11595, EPlATAG00000001043, F775_22898, F775_21272, F775_17497, F775_08153, F775_00026, F775_23048, F775_13805, F775_02401, F775_05088,
F775_17472, F775_08225, F775_29876, F775_28715, F775_28196, F775_31763, F775_25327, F775_07766, F775_16179, F775_20015, F775_18243, F775_24073, F775_26368, F775_52360, F775_52515, F775_30692, F775_25128, F775_05509, F775_29207, F775_32497, F775_00186, F775_02320, F775_23638, F775_05792, F775_52491

Regulon: F775_27248 targets
